A KEGG organism pathway
Organism: Haloquadratum walsbyi C23 (Prokaryotes > Archaea > Methanobacteriota > Haloquadratum)
Genes are placed on KEGG's reference pathway by orthology. The organism may not use every step.

Genes:
degP (Hqrw_1996): probable periplasmic serine protease [K04771; EC 3.4.21.107]
ppiA (Hqrw_3661): CYPL-type peptidylprolyl isomerase [K03767; EC 5.2.1.8]

Name of this pathway: Cationic antimicrobial peptide (CAMP) resistance - Haloquadratum walsbyi C23
KEGG pathway hwc01503
Class: Human Diseases > Drug resistance: antimicrobial

Cationic antimicrobial peptides (CAMPs) play an important role in host defense against microbial infection and are key components of the innate immune response. These are found among all classes of life ranging from prokaryotes to humans. In addition to the natural peptides, thousands of synthetic variants have been produced. CAMPs weaken the integrity of the bacterial inner and outer membranes and subsequently kill bacterial cells. On the other hand, bacteria have developed a number of mechanisms against CAMPs. These resistance mechanisms include decreased affinity to CAMPs by substitution of anionic cell surface constituents with cationic molecules; biosynthesis and crosslinking of cell envelope components; external trapping mechanisms that bind or neutralize the CAMPs by direct secretion of proteins, or the release of CAMPs binding molecules from the host cell surface; membrane efflux pumps; and production of peptidases.
